methylglyoxal degradation I

Organism: Zea mays HP301
Source: MaizeGDB_E2P2_HP301 E2P2 pathway table (computationally predicted pathway/genome database)

Steps:
1. methylglyoxal + glutathione => (R)-S-lactoylglutathione (EC 4.4.1.5; GLYOXI-RXN)
   enzyme: lactoylglutathione lyase, encoded by Zm00027ab033490, Zm00027ab053100, Zm00027ab067120, Zm00027ab086920, Zm00027ab109980, Zm00027ab161330, Zm00027ab241800, Zm00027ab289530, Zm00027ab312130, Zm00027ab419540
   follows step 2
2. (R)-S-lactoylglutathione + H2O => H+ + glutathione + (R)-lactate (EC 3.1.2.6; GLYOXII-RXN)
   enzyme: hydroxyacylglutathione hydrolase, encoded by Zm00027ab016100, Zm00027ab103400, Zm00027ab323390
3. a ubiquinone + (R)-lactate [in] => a ubiquinol + pyruvate [in] (EC 1.1.5.12; DLACTDEHYDROGFAD-RXN; location: inner membrane (sensu Gram-negative Bacteria))
   enzyme: D-lactate dehydrogenase (quinone), encoded by Zm00027ab117910

Genes (14): Zm00027ab033490, Zm00027ab053100, Zm00027ab067120, Zm00027ab086920, Zm00027ab109980, Zm00027ab161330, Zm00027ab241800, Zm00027ab289530, Zm00027ab312130, Zm00027ab419540, Zm00027ab016100, Zm00027ab103400, Zm00027ab323390, Zm00027ab117910

Identifier: PWY-5386
Pathway class: Methylglyoxal Detoxification
Linked pathways: pyruvate -> pyruvate decarboxylation to acetyl CoA; methylglyoxal -> L-threonine degradation III (to methylglyoxal)
Evidence in the reference record: experimental

Summary (from the reference record of this pathway):
General Information: The glyoxalase system consists of two enzymes, lactoylglutathione lyase (glyoxalase I, EC 4.4.1.5) and hydroxyacylglutathione hydrolase (glyoxalase II, EC 3.1.2.6) that act coordinately to convert a variety of α-keto aldehydes into hydroxyacids in the presence of glutathione. Glyoxalase I, a Zn(II) or Ni(II) metalloprotein, is capable of forming (2-hydroxyacyl)-glutathione from a variety of α-ketoaldehydes in the presence of glutathione. These glutathione thiolesters are then hydrolyzed by glyoxalase II to form free hydroxyacids and simultaneously regenerate glutathione. The glyoxalase system has been found in all organisms studied to date; however, its exact role in the cell has still not been clearly defined. Although glyoxalase I and II can utilize a number of 2-oxoaldehydes, the primary physiological substrate of the glyoxalase system appears to be methylglyoxal (MG), a cytotoxic compound formed primarily as a byproduct of carbohydrate and lipid metabolism [PMID 2021650, 7213621, 8805566]. MG is both mutagenic and cytotoxic: it reacts with DNA to form modified guanylate residues and interstrand crosslinks; MG also reacts with proteins to form glycosylamine derivatives of arginine and lysine and hemithioacetals with cysteines. Therefore it has been postulated that one of the main roles of the glyoxalase system is the glutathione-based detoxification of MG.
